Protein lipoylation via exogenous pathway in Proteus columbae

Class: Protein modification. Proteins placed by automatic annotation (unreviewed entries).

Sub-pathway: protein N(6)-(lipoyl)lysine from lipoate
Step 1 of 2: lipoate--protein ligase (EC 6.3.1.20). Genes: lplA (F1325_08430, A0A6I7D6S8)
  L-lysyl-[lipoyl-carrier protein] + (R)-lipoate + ATP = N(6)-[(R)-lipoyl]-L-lysyl-[lipoyl-carrier protein] + AMP + diphosphate + H(+) [RHEA:49288]
